DTTP biosynthesis in Neoakkermansia glycaniphila

Class: Pyrimidine metabolism. Proteins placed by automatic annotation (unreviewed entries).

Member: thymidylate synthase (EC 2.1.1.45). Genes: thyA (PYTT_1724, A0A1C7P991)
  dUMP + (6R)-5,10-methylene-5,6,7,8-tetrahydrofolate = 7,8-dihydrofolate + dTMP [RHEA:12104]
